Pathway: Cationic antimicrobial peptide (CAMP) resistance - Microvirga sp. 17 mud 1-3
KEGG pathway miv01503
Organism: Microvirga sp. 17 mud 1-3 (Prokaryotes > Bacteria > Alphaproteobacteria > Microvirga)
Derived from the reference map by orthology, which does not show that the pathway is active here.
Class: Human Diseases > Drug resistance: antimicrobial

Interactions and regulation (reference wiring, genes placed by orthology):
  Key: -> activation, -| inhibition, => induced expression, =| repressed expression, --- binding, -+- dissociation, ..> indirect effect, -/- lost interaction, ... state change.
  C4E04_05880 [prtC] group (C4E04_05880 [prtC], C4E04_08230 [prtC], C4E04_09100 [prtC], C4E04_09750 [prtC], C4E04_11415 [prtC], C4E04_12080 [prtC], C4E04_12100 [prtC], C4E04_12170 [prtC], C4E04_13765 [prtC], C4E04_13770 [prtC], C4E04_14480 [prtC], C4E04_14980 [prtC], C4E04_15115 [prtC], C4E04_18225 [prtC]) -| LL-37
  C4E04_15935 [acrA]/C4E04_17065 [acrA]/C4E04_18520 [acrA] --- C4E04_15930 [acrB]/C4E04_17070 [acrB]/C4E04_18515 [acrB]
  the complex of C4E04_15935 [acrA]/C4E04_17065 [acrA]/C4E04_18520 [acrA] + C4E04_15930 [acrB]/C4E04_17070 [acrB]/C4E04_18515 [acrB] --- C4E04_11625 [tolC]
  C4E04_09430 [lpxA] -> KDO2-lipid A

Genes:
  C4E04_05880: hypothetical protein [K01406; EC 3.4.24.40]
  C4E04_08230: hypothetical protein [K01406; EC 3.4.24.40]
  C4E04_09100: hypothetical protein [K01406; EC 3.4.24.40]
  C4E04_09750: hypothetical protein [K01406; EC 3.4.24.40]
  C4E04_11415: hypothetical protein [K01406; EC 3.4.24.40]
  C4E04_12080: hypothetical protein [K01406; EC 3.4.24.40]
  C4E04_12100: hypothetical protein [K01406; EC 3.4.24.40]
  C4E04_12170: hypothetical protein [K01406; EC 3.4.24.40]
  C4E04_13765: hypothetical protein [K01406; EC 3.4.24.40]
  C4E04_13770: hypothetical protein [K01406; EC 3.4.24.40]
  C4E04_14480: hypothetical protein [K01406; EC 3.4.24.40]
  C4E04_14980: matrixin [K01406; EC 3.4.24.40]
  C4E04_15115: hypothetical protein [K01406; EC 3.4.24.40]
  C4E04_18225: hypothetical protein [K01406; EC 3.4.24.40]
  C4E04_09070: N-acetylmuramoyl-L-alanine amidase [K01448; EC 3.5.1.28]
  C4E04_00230: hypothetical protein [K19236]
  C4E04_05505: hypothetical protein [K19236]
  C4E04_07260: L,D-transpeptidase [K19236]
  C4E04_08435: L,D-transpeptidase [K19236]
  C4E04_13130: L,D-transpeptidase [K19236]
  C4E04_19550: hypothetical protein [K19236]
  C4E04_05690: serine protease [K04771; EC 3.4.21.107]
  C4E04_14040: HtrA protease/chaperone protein [K04771; EC 3.4.21.107]
  C4E04_18360: protease Do [K04771; EC 3.4.21.107]
  C4E04_15935: efflux transporter periplasmic adaptor subunit [K03585]
  C4E04_17065: efflux RND transporter periplasmic adaptor subunit [K03585]
  C4E04_18520: efflux transporter periplasmic adaptor subunit [K03585]
  C4E04_15930: hydrophobe/amphiphile efflux-1 family RND transporter [K18138]
  C4E04_17070: multidrug transporter AcrB [K18138]
  C4E04_18515: multidrug efflux protein [K18138]
  C4E04_11625: channel protein TolC [K12340]
  C4E04_09430: acyl-[acyl-carrier-protein]--UDP-N-acetylglucosamine O-acyltransferase [K00677; EC 2.3.1.129]
